Gut microbiome atlas model msp_1014: Amino sugar and nucleotide sugar metabolism
Organism: unclassified Prevotella (metagenomic species pangenome msp_1014)
16 reactions.
The model file names no subsystems; reactions are grouped by the subsystem or pathway that their identifiers have in BiGG, VMH, KEGG or MetaCyc, so a group may be only a fragment of its pathway.

1. Hexosaminidase (rxn00016), EC 3.2.1.52
   H2O + Chitobiose -> 2 N-Acetyl-D-glucosamine  (cytosol)

2. UDP-N-acetyl-D-glucosamine 4-epimerase (rxn00295), EC 5.1.3.7
   UDP-N-acetylglucosamine <-> UDP-N-acetyl-D-galactosamine  (cytosol)

3. UDP-N-acetyl-D-glucosamine 2-epimerase (rxn00297), EC 5.1.3.14
   UDP-N-acetylglucosamine <-> UDP-N-acetyl-D-mannosamine  (cytosol)

4. rxn01953, EC 3.1.4.-, 5.1.3.14
   H2O + UDP-N-acetyl-D-mannosamine -> UDP + N-Acetyl-D-mannosamine  (cytosol)

5. N-Acetylneuraminate pyruvate-lyase (pyruvate-phosphorylating) (rxn01316), EC 2.5.1.56, 4.1.3.19
   H2O + Phosphoenolpyruvate + N-Acetyl-D-mannosamine -> Phosphate + H+ + Neu5Ac  (cytosol)

6. N-Acetylneuraminate pyruvate-lyase (rxn01322), EC 4.1.3.3
   Neu5Ac <-> Pyruvate + N-Acetyl-D-mannosamine  (cytosol)

7. UDP-N-acetyl-D-mannosamine:NAD+ 1-oxidoreductase (rxn02377), EC 1.1.1.-
   H2O + 2 NAD + UDP-N-acetyl-D-mannosamine -> 2 NADH + 3 H+ + UDP-N-acetyl-D-mannosaminouronate  (cytosol)

8. Phosphoenolpyruvate:UDP-N-acetyl-D-glucosamine (rxn00461), EC 2.5.1.7
   UDP-N-acetylglucosamine + Phosphoenolpyruvate <-> Phosphate + H+ + UDP-N-acetylglucosamine enolpyruvate  (cytosol)

9. UDP-N-acetylmuramate:NADP+ oxidoreductase (rxn02284), EC 1.1.1.158
   NADH + H+ + UDP-N-acetylglucosamine enolpyruvate -> NAD + UDP-MurNAc  (cytosol)

10. UDP-N-acetylmuramate:NADP+ oxidoreductase (rxn02285), EC 1.1.1.158
   NADPH + H+ + UDP-N-acetylglucosamine enolpyruvate -> NADP + UDP-MurNAc  (cytosol)

11. D-Glucosamine 1-phosphate 1,6-phosphomutase (rxn01485), EC 5.4.2.10, 5.4.2.2
   D-Glucosamine1-phosphate <-> D-Glucosamine phosphate  (cytosol)

12. D-Glucosamine-6-phosphate ketol-isomerase(deaminating) (rxn00552), EC 3.5.99.6
   H2O + D-Glucosamine phosphate <-> NH3 + D-fructose-6-phosphate  (cytosol)

13. N-Acetyl-D-glucosamine 6-phosphate 2-epimerase (rxn01506), EC 5.1.3.9
   N-Acetyl-D-glucosamine 6-phosphate <-> N-Acetylmannosamine 6-phosphate  (cytosol)

14. N-Acetylneuraminate 9-phosphate pyruvate-lyase (rxn03064), EC 2.5.1.56, 2.5.1.57
   H2O + Phosphoenolpyruvate + N-Acetylmannosamine 6-phosphate -> Phosphate + H+ + N-Acetylneuraminate 9-phosphate  (cytosol)

15. Acetyl-CoA:D-glucosamine-1-phosphate N-acetyltransferase (rxn03638), EC 2.3.1.157, 2.3.1.4
   Acetyl-CoA + D-Glucosamine1-phosphate -> CoA + H+ + N-Acetyl-D-glucosamine1-phosphate  (cytosol)

16. rxn07476, EC 2.7.8.-
   Undecaprenylphosphate + UDP-L-Ara4FN <-> UDP + Undecaprenyl phosphate alpha-L-Ara4FN  (cytosol)